MapMan bin: RNA biosynthesis > RNA polymerase II-dependent transcription > transcription co-activation > MEDIATOR complex > middle module
Species: Aegilops tauschii
Database: MapMan bin assignment (PLAZA 5.0)
Identifier: 15.3.4.4.2
Parent bin: RNA biosynthesis > RNA polymerase II-dependent transcription > transcription co-activation > MEDIATOR complex
Child terms with annotated genes: RNA biosynthesis > RNA polymerase II-dependent transcription > transcription co-activation > MEDIATOR complex > middle module > component MED4 (1); RNA biosynthesis > RNA polymerase II-dependent transcription > transcription co-activation > MEDIATOR complex > middle module > component MED7 (1); RNA biosynthesis > RNA polymerase II-dependent transcription > transcription co-activation > MEDIATOR complex > middle module > component MED9 (1); RNA biosynthesis > RNA polymerase II-dependent transcription > transcription co-activation > MEDIATOR complex > middle module > component MED10 (2); RNA biosynthesis > RNA polymerase II-dependent transcription > transcription co-activation > MEDIATOR complex > middle module > component MED21 (1); RNA biosynthesis > RNA polymerase II-dependent transcription > transcription co-activation > MEDIATOR complex > middle module > component MED31 (1)

RNA biosynthesis > RNA polymerase II-dependent transcription > transcription co-activation > MEDIATOR complex > middle module > component MED4 (1):
- AET5Gv20763600

RNA biosynthesis > RNA polymerase II-dependent transcription > transcription co-activation > MEDIATOR complex > middle module > component MED7 (1):
- AET2Gv21091900

RNA biosynthesis > RNA polymerase II-dependent transcription > transcription co-activation > MEDIATOR complex > middle module > component MED9 (1):
- AET3Gv20145200

RNA biosynthesis > RNA polymerase II-dependent transcription > transcription co-activation > MEDIATOR complex > middle module > component MED10 (2):
AET3Gv20916700, AET5Gv20729500

RNA biosynthesis > RNA polymerase II-dependent transcription > transcription co-activation > MEDIATOR complex > middle module > component MED21 (1):
AET7Gv20769900

RNA biosynthesis > RNA polymerase II-dependent transcription > transcription co-activation > MEDIATOR complex > middle module > component MED31 (1):
- AET1Gv20545200
